Metabolic network rhea_SHEON of Shewanella oneidensis (strain ATCC 700550 / JCM 31522 / CIP 106686 / LMG 19005 / NCIMB 14063 / MR-1): one group of reactions.

- pyridoxal 5'-phosphate synthase: pyridoxal 5'-phosphate + H2O2 <=> pyridoxine 5'-phosphate + O2 [generic compartment 1]. Genes: SO_2895
- pyridoxal 5'-phosphate synthase: pyridoxal 5'-phosphate + NH4(+) + H2O2 <=> pyridoxamine 5'-phosphate + O2 + H2O [generic compartment 1]. Genes: SO_2895
- glycine dehydrogenase (aminomethyl-transferring): N(6)-[(R)-lipoyl]-L-lysyl-[glycine-cleavage complex H protein] + glycine <=> N(6)-[(R)-S(8)-aminomethyldihydrolipoyl]-L-lysyl-[glycine-cleavage complex H protein] + CO2 [generic compartment 1]. Genes: SO_0781

Group: Oxidoreductases: acting on the CH-NH2 group of donors (EC 1.4)
